A KEGG organism pathway
Organism: Salinivibrio kushneri (Prokaryotes > Bacteria > other Gammaproteobacteria > Salinivibrio)
The steps and any description are KEGG's general ones. This genome's genes are matched to them by orthology.

Reactions:
  L-Glutamate => L-Glutamyl 5-phosphate. ATP + L-Glutamate <=> ADP + L-Glutamyl 5-phosphate (R00239, EC 2.7.2.11). Catalysed by glutamate 5-kinase: proB (FCN78_03650).
  L-Glutamyl 5-phosphate => L-Glutamate 5-semialdehyde. L-Glutamate 5-semialdehyde + Orthophosphate + NADP+ <=> L-Glutamyl 5-phosphate + NADPH + H+ (R03313, EC 1.2.1.41). Catalysed by glutamate-5-semialdehyde dehydrogenase: FCN78_03655.

This pathway is Carbapenem biosynthesis - Salinivibrio kushneri.
KEGG pathway sks00332
Class: Metabolism > Biosynthesis of other secondary metabolites

Carbapenems are broad-spectrum beta-lactam antibiotics, which are often considered as the antibiotics of last resort. A naturally occurring carbapenem, thienamycin, was first discovered in Streptomyces cattleya. This diagram shows how a simple carbapenem, carbapenem-3-carboxylate, is synthesized from malonyl-CoA and pyrroline-5-carboxylate. For structurally complex carbapenems, such as thienamycin, olivanic acid, epi-thienamycin and carbapenems of the OA-6129 group, uncertainty remains about the mechanism and timing for the inversion of the C-5 carbapenam bridgehead, the desaturation of the C-2/C-3 bond and the attachment of the C-2 and C-6 side chains.
